MapMan bin: Protein homeostasis > autophagy > nucleation complexes > complex-II component VPS38/UVRAG
Species: Fragaria vesca
Database: MapMan bin assignment (PLAZA 5.0)
Identifier: 19.3.2.6
Parent bin: Protein homeostasis > autophagy > nucleation complexes

Genes assigned to this bin (1):
- FvH4_4g13790
